Organism: Vespula germanica. Proteins placed by automatic annotation (unreviewed entries).

Member: L-serine-phosphatidylethanolamine phosphatidyltransferase (EC 2.7.8.29). Genes: HZH68_004102 (A0A834KPV7)
  a 1,2-diacyl-sn-glycero-3-phosphoethanolamine + L-serine = a 1,2-diacyl-sn-glycero-3-phospho-L-serine + ethanolamine [RHEA:27606]

Pathway: phosphatidylserine biosynthesis (phospholipid metabolism) in Vespula germanica.
